RNA processing > pre-mRNA splicing > spliceosome-associated non-snRNP factor activities > SMU splicing factor complex > component SMU1
Triticum aestivum, MapMan bin assignment (PLAZA 5.0)

Identifier: 16.2.6.10.1
Parent bin: RNA processing > pre-mRNA splicing > spliceosome-associated non-snRNP factor activities > SMU splicing factor complex

Genes assigned to this bin (3):
- LOC123078294 (suppressor of mec-8 and unc-52 protein homolog 1)
- LOC123069820 (suppressor of mec-8 and unc-52 protein homolog 1)
- LOC123061234 (suppressor of mec-8 and unc-52 protein homolog 1)
